# RNA biosynthesis > RNA polymerase II-dependent transcription > transcription co-activation > MEDIATOR complex > head module > component MED28

Organism: Arabidopsis thaliana
Source: MapMan bin assignment (MapMan store resource 532)

Genes assigned to this bin (1):
- AT3G52860 (mediator of RNA polymerase II transcription subunit-like protein)

Identifier: 15.3.4.4.1.9
Parent bin: RNA biosynthesis > RNA polymerase II-dependent transcription > transcription co-activation > MEDIATOR complex > head module
